Clusters of the STRING functional association network
Organism: Juglans regia

Mixed, incl. Ubiquitin system component CUE, and Cellular response to hexose stimulus: LOC108983846, LOC108995484, LOC109000087, LOC109002924, LOC109007083, LOC109012555, LOC109013918, LOC109013931, LOC109014981, LOC109018042, LOC109018096
Mixed, incl. CUE domain, and Granum assembly: LOC108983846, LOC108995484, LOC109013918, LOC109014981, LOC109018042
Mixed, incl. SBP domain, and Alba: LOC108983728, LOC108985129, LOC108985523, LOC108986280, LOC108996494, LOC108997397, LOC109001738, LOC109010058, LOC109010512, LOC109011103, LOC109011782, LOC109013222, LOC109014531, LOC109016820, LOC109018069, LOC109020137
Mixed, incl. Squamosa promoter-binding protein, and Protein SPIRAL1-like: LOC108983728, LOC108985129, LOC108996494, LOC109001738, LOC109010512, LOC109011103, LOC109011782, LOC109013222, LOC109016820, LOC109020137
Mixed, incl. Protein SPIRAL1-like, and SBP domain: LOC108983728, LOC109001738, LOC109010512, LOC109011103, LOC109016820
Mixed, incl. Positive regulation by host of viral process, and Lecithin retinol acyltransferase: LOC108985114, LOC108995715, LOC108999436, LOC109001899, LOC109011663, LOC109015208, LOC109020380
Mixed, incl. Transcription factor IND-like, and B3 domain-containing transcription factor LEC2-like: LOC108980544, LOC108989742, LOC108990503, LOC108992494, LOC108992907, LOC109002035, LOC109002139, LOC109003206, LOC109009077, LOC109010316, LOC109010686, LOC109016415, LOC109022271
Mixed, incl. B3 domain-containing transcription factor LEC2-like, and Transcription factor IND-like: LOC108989742, LOC108990503, LOC108992494, LOC109003206, LOC109016415, LOC109022271
Mixed, incl. Positive regulation of circadian rhythm, and Transcription factor IND-like: LOC108992907, LOC109002035, LOC109009077, LOC109010316, LOC109010686
Mixed, incl. Core-2/I-Branching enzyme, and Glycosyltransferase-like KOBITO 1: LOC108980228, LOC108980421, LOC108980622, LOC108980667, LOC108981944, LOC108981991, LOC108982619, LOC108982724, LOC108984458, LOC108985067, LOC108985286, LOC108988415, LOC108988645, LOC108988854, LOC108989781, LOC108990753, LOC108993836, LOC108997982, LOC109004136, LOC109004358, LOC109005974, LOC109007886, LOC109008393, LOC109008848, LOC109011618, LOC109011983, LOC109012531, LOC109016926, LOC109017402, LOC109017637, LOC109018067, LOC109018817, LOC109020086, LOC109020891, LOC109021164, LOC109021750, LOC109022169
Mixed, incl. Glycosyltransferase-like KOBITO 1, and Domain of unknown function DUF4094: LOC108980228, LOC108980421, LOC108980622, LOC108980667, LOC108981944, LOC108981991, LOC108982619, LOC108982724, LOC108984458, LOC108985067, LOC108985286, LOC108988415, LOC108988645, LOC108988854, LOC108989781, LOC108990753, LOC108993836, LOC109004136, LOC109004358, LOC109005974, LOC109007886, LOC109008393, LOC109008848, LOC109011618, LOC109011983, LOC109016926, LOC109017402, LOC109018067, LOC109020891, LOC109021164, LOC109022169
Mixed, incl. Glycosyltransferase-like KOBITO 1, and PTBPH1/PTBPH2, RNA recognition motif 1: LOC108980421, LOC108982619, LOC108982724, LOC108984458, LOC108985067, LOC108988415, LOC108988645, LOC108988854, LOC108990753, LOC109011618, LOC109016926, LOC109022169
Mixed, incl. Glycosyltransferase-like KOBITO 1, and PTBPH1/PTBPH2, RNA recognition motif 1: LOC108980421, LOC108982724, LOC108984458, LOC108988645, LOC108988854, LOC108990753, LOC109016926
Domain of unknown function DUF4094, and Glycosyltransferase-like KOBITO 1: LOC108982619, LOC108985067, LOC108988415, LOC109011618, LOC109022169
Mixed, incl. Glycosyltransferase BC10-like, and Viral genome replication: LOC108980228, LOC108980622, LOC108980667, LOC108981944, LOC108981991, LOC108985286, LOC109004136, LOC109004358, LOC109007886, LOC109011983, LOC109021164
Mixed, incl. Viral genome replication, and Regulation of photomorphogenesis: LOC108980228, LOC108980622, LOC108980667, LOC108985286, LOC109004358, LOC109021164
Mixed, incl. Suppressor of white apricot, and T-complex protein 11: LOC108980284, LOC108985985, LOC108993918, LOC108998600, LOC109002029
Viral genome replication, and Hydrogen peroxide biosynthetic process: LOC109004234, LOC109006318, LOC109007391, LOC109007415, LOC109010935
Mixed, incl. DCD is a plant specific domain in proteins involved in development and programmed cell death. The domain is shared by several proteins in the Arabidopsis and the rice genomes, which otherwise show a different protein architecture. Biological studies ..., and Sodium ion import across plasma membrane: LOC108988501, LOC108992423, LOC108992970, LOC109003576, LOC109005681, LOC109007230
Mixed, incl. Protein K63-linked ubiquitination, and Protein phosphatase inhibitor 2 (IPP-2): LOC108984500, LOC108986563, LOC108986721, LOC108991553, LOC108995416, LOC108998655, LOC109000783, LOC109007629, LOC109010644, LOC109011643, LOC109013880
Mixed, incl. Copine, C-terminal, and Response to symbiotic bacterium: LOC108984500, LOC108986721, LOC108991553, LOC109000783, LOC109011643, LOC109013880
Protein phosphatase inhibitor 2 (IPP-2), and HNH nuclease: LOC108986563, LOC108995416, LOC108998655, LOC109007629, LOC109010644
Phosphoprotein, and Hpt domain: LOC108980541, LOC108981597, LOC108982066, LOC108982349, LOC108987232, LOC108987458, LOC108988600, LOC108989047, LOC108989777, LOC108993416, LOC108993473, LOC108995005, LOC108997549, LOC109003197, LOC109003995, LOC109004535, LOC109004883, LOC109004882, LOC109005930, LOC109008757, LOC109010947, LOC109011597, LOC109012323, LOC109012626, LOC109012904, LOC109013797, LOC109013942, LOC109016621, LOC109017571, LOC109019073, LOC109019597, LOC109020736, LOC109021936
Mixed, incl. HPT domain superfamily, and CHASE domain: LOC108980541, LOC108981597, LOC108982349, LOC108987232, LOC108987458, LOC108988600, LOC108989777, LOC108993416, LOC108993473, LOC108995005, LOC109003197, LOC109003995, LOC109004535, LOC109004883, LOC109004882, LOC109005930, LOC109008757, LOC109010947, LOC109011597, LOC109012626, LOC109012904, LOC109013942, LOC109016621, LOC109017571, LOC109019073, LOC109019597, LOC109021936
HPT domain superfamily, and CHASE domain: LOC108980541, LOC108981597, LOC108982349, LOC108987232, LOC108987458, LOC108988600, LOC108989777, LOC108993473, LOC108995005, LOC109003197, LOC109003995, LOC109004535, LOC109004883, LOC109004882, LOC109005930, LOC109008757, LOC109010947, LOC109012626, LOC109012904, LOC109013942, LOC109017571, LOC109021936
HPT domain superfamily, and CHASE domain: LOC108980541, LOC108981597, LOC108987232, LOC108987458, LOC108993473, LOC109003197, LOC109003995, LOC109004535, LOC109004883, LOC109004882, LOC109008757, LOC109010947, LOC109012626, LOC109012904, LOC109013942, LOC109021936
CHASE domain, and Hpt domain: LOC108980541, LOC108987232, LOC108987458, LOC108993473, LOC109003995, LOC109004883, LOC109004882, LOC109008757, LOC109012626, LOC109012904, LOC109013942
CHASE domain, and HPT domain superfamily: LOC108980541, LOC109003995, LOC109004883, LOC109004882, LOC109012904, LOC109013942
Histidine Phosphotransfer domain, and Lateral growth: LOC108981597, LOC109003197, LOC109004535, LOC109010947, LOC109021936
Retrieval of early ER protein Rer1, and Phosphorelay response regulator activity: LOC108982066, LOC108989047, LOC108997549, LOC109012323, LOC109013797, LOC109020736
GH3 auxin-responsive promoter, and Two-component response regulator ARR-like: LOC108984116, LOC108985579, LOC108986066, LOC108988395, LOC108989164, LOC108989558, LOC108990195, LOC108990527, LOC108990788, LOC108990951, LOC108991959, LOC108992171, LOC108993317, LOC108994676, LOC108994799, LOC108996370, LOC108998612, LOC108999948, LOC109002513, LOC109004725, LOC109008403, LOC109009438, LOC109013347, LOC109013885, LOC109014236, LOC109020170, LOC109020307
Mixed, incl. GH3 auxin-responsive promoter, and Regulatory protein NPR, central domain: LOC108984116, LOC108985579, LOC108986066, LOC108988395, LOC108989164, LOC108989558, LOC108990195, LOC108990788, LOC108990951, LOC108991959, LOC108992171, LOC108996370, LOC109002513, LOC109004725, LOC109008403, LOC109009438, LOC109013347, LOC109013885, LOC109014236, LOC109020307
Mixed, incl. Regulatory protein NPR, central domain, and GH3 auxin-responsive promoter: LOC108984116, LOC108985579, LOC108986066, LOC108988395, LOC108989164, LOC108992171, LOC108996370, LOC109002513, LOC109004725, LOC109008403, LOC109009438, LOC109013347, LOC109014236, LOC109020307
NPR1/NIM1 like defence protein C terminal, and Seed dormancy control: LOC108986066, LOC108989164, LOC109002513, LOC109004725, LOC109009438, LOC109013347
Two-component response regulator ARR-like, and GH3 auxin-responsive promoter: LOC108990527, LOC108993317, LOC108994676, LOC108994799, LOC108998612, LOC108999948, LOC109020170
Mixed, incl. Ethylene insensitive 3, and Alkene binding: LOC108980141, LOC108981543, LOC108983316, LOC108983523, LOC108988671, LOC108992206, LOC108993618, LOC108993629, LOC108994145, LOC108994448, LOC108995625, LOC108995921, LOC109002098, LOC109005156, LOC109007057, LOC109007220, LOC109009680, LOC109010005, LOC109010073, LOC109010749, LOC109012792, LOC109013290, LOC109013743, LOC109015421, LOC109018330, LOC109020583
Ethylene insensitive 3, and Negative regulation of ethylene-activated signaling pathway: LOC108981543, LOC108983316, LOC108992206, LOC108995625, LOC108995921, LOC109002098, LOC109007057, LOC109010005, LOC109010749, LOC109012792, LOC109013290, LOC109020583
Ethylene insensitive 3, and Negative regulation of ethylene-activated signaling pathway: LOC108992206, LOC108995625, LOC109010005, LOC109010749, LOC109012792, LOC109020583
Alkene binding, and Protein of unknown function (DUF778): LOC108980141, LOC108983523, LOC108993629, LOC108994145, LOC109005156, LOC109007220, LOC109009680, LOC109013743, LOC109015421, LOC109018330
Ethylene receptor, and Ethylene-responsive protein kinase Le-CTR1: LOC108980141, LOC108983523, LOC109005156, LOC109015421, LOC109018330
